L-threonine biosynthesis in Roseovarius albus

Class: Amino-acid biosynthesis. Proteins placed by automatic annotation (unreviewed entries).

Sub-pathway: L-threonine from L-aspartate
Step 1 of 5: aspartate kinase (EC 2.7.2.4). Genes: ask (ROA7450_00237, A0A1X6Y8S4)
  L-aspartate + ATP = 4-phospho-L-aspartate + ADP [RHEA:23776]
Step 2 of 5: aspartate-semialdehyde dehydrogenase (EC 1.2.1.11). Genes: asd2 (ROA7450_01442, A0A1X6YVS4)
  L-aspartate 4-semialdehyde + phosphate + NADP(+) = 4-phospho-L-aspartate + NADPH + H(+) [RHEA:24284]
Step 5 of 5: threonine synthase (EC 4.2.3.1). Genes: thrC (ROA7450_00689, A0A1X6YGS1)
  O-phospho-L-homoserine + H2O = L-threonine + phosphate [RHEA:10840]

Not placed at a step:
Other members. Genes: hom (ROA7450_00364, A0A1X6YAS7)
